EMBL GEMs Prochlorococcus marinus str NATL2A: Nucleotide Salvage Pathway
Organism: Prochlorococcus marinus str NATL2A
47 reactions and 21 genes.
The model file names no subsystems; reactions are grouped by the subsystem or pathway that their identifiers have in BiGG, VMH, KEGG or MetaCyc, so a group may be only a fragment of its pathway.

- AMP + ATP <=> 2 ADP in the cytosol. Adenylate kinase (EC 2.7.4.3), encoded by WP_011295454.1.
- Adenine + 5-Phospho-alpha-D-ribose 1-diphosphate => AMP + Diphosphate in the cytosol. Adenine phosphoribosyltransferase (EC 2.4.2.8), encoded by WP_011293909.1.
- ATP + H+ + H2O => ITP + Ammonium in the cytosol. ATP amine hydrolysis (spontaneous) (EC 3.5.4.18), spontaneous (no gene).
- H2O + ITP => H+ + IDP + Phosphate in the cytosol. Nucleoside-triphosphatase (ITP) (EC 3.6.1.5), encoded by WP_011293979.1.
- H2O + ITP => H+ + IMP + Diphosphate in the cytosol. Nucleoside triphosphate pyrophosphorylase (itp) (EC 3.6.1.8), encoded by WP_011294278.1.
- Cytosine + H+ + H2O => Ammonium + Uracil in the cytosol. Cytosine deaminase (EC 3.5.4.1), encoded by WP_011293677.1 or WP_011294958.1.
- 5-Phospho-alpha-D-ribose 1-diphosphate + Uracil => Diphosphate + UMP in the cytosol. Uracil phosphoribosyltransferase (EC 2.4.2.9), encoded by WP_011293716.1.
- H2O + UMP => Phosphate + Uridine in the cytosol. 5'-nucleotidase (UMP) (EC 3.1.3.5), no gene assigned.
- GTP + Uridine => GDP + H+ + UMP in the cytosol. Uridine kinase (GTP:Uridine) (EC 2.7.1.48), encoded by WP_011293922.1.
- ATP + UMP <=> ADP + UDP in the cytosol. UMP kinase (EC 2.7.4.4), encoded by WP_011294486.1 or WP_011295509.1.
- ATP + CMP <=> ADP + CDP in the cytosol. Cytidylate kinase (CMP) (EC 2.7.4.25), encoded by WP_011294486.1 or WP_011295509.1.
- ATP + CDP <=> ADP + CTP in the cytosol. Nucleoside-diphosphate kinase (ATP:CDP) (EC 2.7.4.6), encoded by WP_011294011.1.
- CTP + H2O => CDP + H+ + Phosphate in the cytosol. Nucleoside-triphosphatase (CTP) (EC 3.6.1.5), encoded by WP_011293979.1.
- CDP + H+ + Phosphoenolpyruvate => CTP + Pyruvate in the cytosol. Pyruvate kinase(4) (EC 2.7.1.40), encoded by WP_011293829.1.
- CTP + H2O => CMP + H+ + Diphosphate in the cytosol. Nucleoside triphosphate pyrophosphorylase (ctp) (EC 3.6.1.8), encoded by WP_011295549.1 or WP_011295629.1.
- CTP + Reduced thioredoxin => DCTP + H2O + Oxidized thioredoxin in the cytosol. Ribonucleoside triphosphate reductase  CTP (EC 1.17.4.2), no gene assigned.
- DCTP + H+ + H2O => DUTP + Ammonium in the cytosol. DCTP deaminase (EC 3.5.4.13), encoded by WP_011294243.1.
- ATP + DUDP <=> ADP + DUTP in the cytosol. Nucleoside-diphosphate kinase (ATP:dUDP) (EC 2.7.4.6), encoded by WP_011294011.1.
- ATP + DCDP <=> ADP + DCTP in the cytosol. Nucleoside-diphosphate kinase (ATP:dCDP) (EC 2.7.4.6), encoded by WP_011294011.1.
- DCTP + H2O => DCMP + H+ + Diphosphate in the cytosol. Nucleoside triphosphate pyrophosphorylase (dctp) (EC 3.6.1.65), encoded by WP_011295549.1.
- ATP + DCMP <=> ADP + DCDP in the cytosol. Cytidylate kinase (dCMP) (EC 2.7.4.25), encoded by WP_011294486.1.
- ATP + DAMP <=> ADP + DADP in the cytosol. Deoxyadenylate kinase (EC 2.7.4.3), encoded by WP_011294140.1 or WP_011295454.1.
- ATP + DADP <=> ADP + DATP in the cytosol. Nucleoside-diphosphate kinase (ATP:dADP) (EC 2.7.4.6), encoded by WP_011294011.1.
- GTP + H+ + H2O => Ammonium + XTP in the cytosol. GTP amine hydrolysis (spontaneous), spontaneous (no gene).
- H2O + XTP => H+ + Diphosphate + Xanthosine 5'-phosphate in the cytosol. Nucleoside triphosphate pyrophosphorylase (xtp) (EC 3.6.1.66), encoded by WP_011294278.1.
- ATP + GDP <=> ADP + GTP in the cytosol. Nucleoside-diphosphate kinase (ATP:GDP) (EC 2.7.4.6), encoded by WP_011294011.1.
- ATP + UDP <=> ADP + UTP in the cytosol. Nucleoside-diphosphate kinase (ATP:UDP) (EC 2.7.4.6), encoded by WP_011294011.1.
- H2O + UTP => H+ + Diphosphate + UMP in the cytosol. Nucleoside triphosphate pyrophosphorylase (utp) (EC 3.6.1.8), encoded by WP_011295629.1.
- ATP + H+ + Nicotinate D-ribonucleotide <=> Deamino-NAD+ + Diphosphate in the cytosol. Nicotinate-nucleotide adenylyltransferase (EC 2.7.7.18), encoded by WP_011295322.1.
- CMP + H2O => Cytidine + Phosphate in the cytosol. 5'-nucleotidase (CMP) (EC 3.1.3.91), encoded by WP_011294925.1.
- Cytidine + GTP => CMP + GDP + H+ in the cytosol. Cytidine kinase (GTP) (EC 2.7.1.48), encoded by WP_011293922.1.
- AMP + H2O => Adenosine + Phosphate in the cytosol. 5'-nucleotidase (AMP) (EC 3.1.3.5), encoded by WP_011294925.1.
- GTP + H2O => GDP + H+ + Phosphate in the cytosol. Nucleoside-triphosphatase (GTP) (EC 3.6.5.6), encoded by WP_011293979.1.
- GTP + H2O => GMP + H+ + Diphosphate in the cytosol. Nucleoside triphosphate pyrophosphorylase (gtp) (EC 3.6.1.8), encoded by WP_011295549.1 or WP_011295629.1.
- ATP + GMP <=> ADP + GDP in the cytosol. Guanylate kinase (GMP:ATP) (EC 2.7.4.8), encoded by WP_011294432.1.
- Guanosine + Phosphate <=> Guanine + Alpha-D-Ribose 1-phosphate in the cytosol. Purine-nucleoside phosphorylase (Guanosine) (EC 2.4.2.15), no gene assigned.
- Guanine + 5-Phospho-alpha-D-ribose 1-diphosphate => GMP + Diphosphate in the cytosol. Guanine phosphoribosyltransferase (EC 2.4.2.8), encoded by WP_011293909.1.
- H+ + Phosphoenolpyruvate + UDP => Pyruvate + UTP in the cytosol. Pyruvate kinase(2) (EC 2.7.1.40), encoded by WP_011293829.1.
- GDP + H+ + Phosphoenolpyruvate => GTP + Pyruvate in the cytosol. Pyruvate kinase(3) (EC 2.7.1.40), encoded by WP_011293829.1.
- ADP + Reduced thioredoxin => DADP + H2O + Oxidized thioredoxin in the cytosol. Ribonucleoside-diphosphate reductase (ADP) (EC 1.17.4.1), no gene assigned.
- GDP + Reduced thioredoxin => DGDP + H2O + Oxidized thioredoxin in the cytosol. Ribonucleoside-diphosphate reductase (GDP) (EC 1.17.4.1), no gene assigned.
- ATP + DGDP <=> ADP + DGTP in the cytosol. Nucleoside-diphosphate kinase (ATP:dGDP) (EC 2.7.4.6), encoded by WP_011294011.1.
- Phosphate + Thymidine <=> 2-Deoxy-D-ribose 1-phosphate + Thymine in the cytosol. Thymidine phosphorylase (EC 2.4.2.4), no gene assigned.
- DUMP + 5,10-Methylenetetrahydrofolate => 7,8-Dihydrofolate + DTMP in the cytosol. Thymidylate synthase (EC 2.1.1.45), encoded by WP_011294242.1.
- ATP + DTMP <=> ADP + DTDP in the cytosol. DTMP kinase (EC 2.7.4.9), encoded by WP_011294129.1.
- ATP + DTDP <=> ADP + DTTP in the cytosol. Nucleoside-diphosphate kinase (ATP:dTDP) (EC 2.7.4.6), encoded by WP_011294011.1.
- ATP + DUMP <=> ADP + DUDP in the cytosol. Uridylate kinase (dUMP) (EC 2.7.4.9), encoded by WP_011294486.1.